L-leucine biosynthesis in Luteimonas gilva

Class: Amino-acid biosynthesis. Proteins placed by automatic annotation (unreviewed entries).

Sub-pathway: L-leucine from 3-methyl-2-oxobutanoate
Step 1 of 4: 2-isopropylmalate synthase (EC 2.3.3.13). Genes: leuA (FCE95_16335, A0A4U5JTH3)
  3-methyl-2-oxobutanoate + acetyl-CoA + H2O = (2S)-2-isopropylmalate + CoA + H(+) [RHEA:21524]
Step 2 of 4: 3-isopropylmalate dehydratase (EC 4.2.1.33). Genes: leuC (FCE95_16330, A0A4U5JN07), leuD (FCE95_16325, A0A4U5JPB8)
  (2R,3S)-3-isopropylmalate = (2S)-2-isopropylmalate [RHEA:32287]
Step 3 of 4: 3-isopropylmalate dehydrogenase (EC 1.1.1.85). Genes: leuB (FCE95_16320, A0A4U5JLT0)
  (2R,3S)-3-isopropylmalate + NAD(+) = 4-methyl-2-oxopentanoate + CO2 + NADH [RHEA:32271]
Step 4 of 4: branched-chain-amino-acid transaminase (EC 2.6.1.42). Genes: ilvE (FCE95_11910, A0A4U5JNG5)
  L-isoleucine + 2-oxoglutarate = (S)-3-methyl-2-oxopentanoate + L-glutamate [RHEA:24801]
  L-valine + 2-oxoglutarate = 3-methyl-2-oxobutanoate + L-glutamate [RHEA:24813]
  L-leucine + 2-oxoglutarate = 4-methyl-2-oxopentanoate + L-glutamate [RHEA:18321]
